GMP biosynthesis in Actinomadura syzygii

Class: Purine metabolism. Proteins placed by automatic annotation (unreviewed entries).

Sub-pathway: GMP from XMP (L-Gln route)
Step 1 of 1: GMP synthase (glutamine-hydrolyzing) (EC 6.3.5.2). Genes: guaA (FXF65_35235, A0A5D0TXH7)
  XMP + L-glutamine + ATP + H2O = GMP + L-glutamate + AMP + diphosphate + 2 H(+) [RHEA:11680]
